Organism: Vanilla planifolia
Source: MapMan bin assignment (PLAZA 5.0)

Genes assigned to this bin (1):
- HPP92_009154

MapMan bin: Protein homeostasis > proteolysis > metallopeptidase activities > M16 families > peptidase (PQQL-like)
Identifier: 19.4.5.4.1
Parent bin: Protein homeostasis > proteolysis > metallopeptidase activities > M16 families
